Pathway: Porphyrin metabolism - Thalassotalea nanhaiensis
KEGG pathway tnn00860
Organism: Thalassotalea nanhaiensis (Prokaryotes > Bacteria > other Gammaproteobacteria > Thalassotalea)
Projected from a reference pathway through KEGG orthologs, so not all of it need apply to this organism.
Only part of this genome's gene assignments is listed here.
Class: Metabolism > Metabolism of cofactors and vitamins

Heme biosynthesis, plants and bacteria, glutamate => heme (module M00121, complete in this genome):
Step 1: L-Glutamate => L-Glutamyl-tRNA(Glu). tRNA(Glu) + L-Glutamate + ATP <=> L-Glutamyl-tRNA(Glu) + Diphosphate + AMP (R05578, EC 6.1.1.17). Catalysed by glutamyl-tRNA synthetase: gltX (RI845_12305).
Step 2: L-Glutamyl-tRNA(Glu) => (S)-4-Amino-5-oxopentanoate. L-Glutamyl-tRNA(Glu) + NADPH + H+ <=> (S)-4-Amino-5-oxopentanoate + tRNA(Glu) + NADP+ (R04109, EC 1.2.1.70). Catalysed by glutamyl-tRNA reductase: hemA (RI845_06850).
Step 3: (S)-4-Amino-5-oxopentanoate => 5-Aminolevulinate. 5-Aminolevulinate <=> (S)-4-Amino-5-oxopentanoate (R02272, EC 5.4.3.8). Catalysed by glutamate-1-semialdehyde 2,1-aminomutase: hemL (RI845_16780).
Step 4: 5-Aminolevulinate => Porphobilinogen. 2 5-Aminolevulinate <=> Porphobilinogen + 2 H2O (R00036, EC 4.2.1.24). Catalysed by porphobilinogen synthase: hemB (RI845_17670).
Step 5: Porphobilinogen => Hydroxymethylbilane. 4 Porphobilinogen + H2O <=> Hydroxymethylbilane + 4 Ammonia (R00084, EC 2.5.1.61). Catalysed by hydroxymethylbilane synthase: hemC (RI845_01875).
Step 6: Hydroxymethylbilane => Uroporphyrinogen III. Reaction R03165.
Step 7: Uroporphyrinogen III => Coproporphyrinogen III. Uroporphyrinogen III <=> Coproporphyrinogen III + 4 CO2 (R03197, EC 4.1.1.37). Catalysed by uroporphyrinogen decarboxylase: hemE (RI845_02255).
Step 8: Coproporphyrinogen III => Protoporphyrinogen IX. Coproporphyrinogen III + Oxygen <=> Protoporphyrinogen IX + 2 CO2 + 2 H2O (R03220, EC 1.3.3.3). Catalysed by coproporphyrinogen III oxidase: hemF (RI845_00120). Alternatively: Coproporphyrinogen III + 2 S-Adenosyl-L-methionine <=> Protoporphyrinogen IX + 2 CO2 + 2 L-Methionine + 2 5'-Deoxyadenosine (R06895, EC 1.3.98.3). Catalysed by oxygen-independent coproporphyrinogen III oxidase: hemN (RI845_18680).
Step 9: Protoporphyrinogen IX => Protoporphyrin. Protoporphyrinogen IX + 3 Acceptor <=> Protoporphyrin + 3 Reduced acceptor (R12605, EC 1.3.99.-). Catalysed by protoporphyrinogen IX oxidase: hemJ (RI845_16770).
Step 10: Protoporphyrin => Heme. Protoporphyrin + Fe2+ <=> Heme + 2 H+ (R00310, EC 4.98.1.1). Catalysed by protoporphyrin/coproporphyrin ferrochelatase: hemH (RI845_15310).

Further reactions:
  Uroporphyrinogen III => Precorrin 2. 2 S-Adenosyl-L-methionine + Uroporphyrinogen III <=> 2 S-Adenosyl-L-homocysteine + Precorrin 2 (R03194, EC 2.1.1.107). Catalysed by uroporphyrin-III C-methyltransferase: cobA (RI845_04745), cobA (RI845_17760).
  Cob(II)yrinate a,c diamide => Adenosyl cobyrinate a,c diamide. 2 ATP + 2 Cob(II)yrinate a,c diamide + [Reduced NADPH---hemoprotein reductase] <=> 2 Triphosphate + 2 Adenosyl cobyrinate a,c diamide + [Oxidized NADPH---hemoprotein reductase] (R12184, EC 2.5.1.17). Catalysed by cob(I)alamin adenosyltransferase: cobO (RI845_08190).
  Adenosyl cobinamide => Adenosyl cobinamide phosphate. Adenosyl cobinamide + ATP <=> Adenosyl cobinamide phosphate + ADP (R05221, EC 2.7.1.156). Catalysed by adenosylcobinamide kinase / adenosylcobinamide-phosphate guanylyltransferase: cobU (RI845_08205).
  Adenosyl cobinamide => Adenosyl cobinamide phosphate. Adenosyl cobinamide + GTP <=> Adenosyl cobinamide phosphate + GDP (R06558, EC 2.7.1.156). Catalysed by adenosylcobinamide kinase / adenosylcobinamide-phosphate guanylyltransferase: cobU.
  Adenosyl cobinamide phosphate => Adenosine-GDP-cobinamide. Adenosyl cobinamide phosphate + GTP <=> Adenosine-GDP-cobinamide + Diphosphate (R05222, EC 2.7.7.62). Catalysed by adenosylcobinamide kinase / adenosylcobinamide-phosphate guanylyltransferase: cobU.
  Dimethylbenzimidazole => N1-(5-Phospho-alpha-D-ribosyl)-5,6-dimethylbenzimidazole. Nicotinate D-ribonucleotide + Dimethylbenzimidazole <=> Nicotinate + N1-(5-Phospho-alpha-D-ribosyl)-5,6-dimethylbenzimidazole + H+ (R04148, EC 2.4.2.21). Catalysed by nicotinate-nucleotide--dimethylbenzimidazole phosphoribosyltransferase: cobT (RI845_08215).
  Coproporphyrin III => Fe-coproporphyrin III. Fe-coproporphyrin III + 2 H+ <=> Coproporphyrin III + Fe2+ (R11329, EC 4.99.1.9). Catalysed by protoporphyrin/coproporphyrin ferrochelatase: hemH.
  Cob(I)yrinate a,c diamide => Adenosyl cobyrinate a,c diamide. Cob(I)yrinate a,c diamide + ATP <=> Adenosyl cobyrinate a,c diamide + Triphosphate (R05220, EC 2.5.1.17). Catalysed by cob(I)alamin adenosyltransferase: cobO.
  Uroporphyrinogen I => Coproporphyrinogen I. Uroporphyrinogen I <=> Coproporphyrinogen I + 4 CO2 (R04972, EC 4.1.1.37). Catalysed by uroporphyrinogen decarboxylase: hemE.
  Heme => Heme O. Heme + H2O + trans,trans-Farnesyl diphosphate <=> Heme O + Diphosphate (R07411, EC 2.5.1.141). Catalysed by heme o synthase: cyoE (RI845_01775), cyoE (RI845_09515).
  Cob(I)alamin => Cobamide coenzyme. ATP + Cob(I)alamin <=> Triphosphate + Cobamide coenzyme (R01492, EC 2.5.1.17). Catalysed by cob(I)alamin adenosyltransferase: cobO.
  Cobinamide => Adenosyl cobinamide. ATP + Cobinamide <=> Triphosphate + Adenosyl cobinamide (R07268, EC 2.5.1.17). Catalysed by cob(I)alamin adenosyltransferase: cobO.

Modules complete in this genome:
  Heme biosynthesis, plants and bacteria, glutamate => heme (M00121)
